MapMan bin: DNA damage response > mismatch repair (MMR) > MLH1-PMS1 heterodimer > component PMS1
Species: Solanum lycopersicum
Database: MapMan bin assignment (MapMan store resource 539)
Identifier: 14.7.2.2
Parent bin: DNA damage response > mismatch repair (MMR) > MLH1-PMS1 heterodimer

Genes assigned to this bin (1):
- Solyc09g074990
